# Streptococcus equi subsp. equi 489_005

Carbohydrate-active enzymes of this genome, by CAZy family (locus or protein name [GenBank protein]).
Taxonomy ID: 148942
Lineage: cellular organisms; Bacteria; Bacillati; Bacillota; Bacilli; Lactobacillales; Streptococcaceae; Streptococcus; Streptococcus dysgalactiae group; Streptococcus equi
Glycoside Hydrolases (GH) in 36 proteins; GlycosylTransferases (GT) in 19 proteins; Polysaccharide Lyases (PL) in 5 proteins; Carbohydrate Esterases (CE) in 2 proteins; Carbohydrate-Binding Modules (CBM) in 10 proteins

GH1 (3): JZI54_01680 [QWB18383.1]; JZI54_02345 [QWB18503.1]; JZI54_02745 [QWB18569.1]
GH2 (2): JZI54_01730 [QWB18393.1]; JZI54_06280 (UidA) [QWB17330.1]
GH3 (1): JZI54_06245 [QWB17323.1]
GH13 (3): JZI54_10815 [QWB19106.1]; JZI54_02165 [QWB18472.1]; JZI54_00415 [QWB18164.1]
GH13+CBM20 (1): JZI54_02835 [QWB18584.1]
GH16+CBM40+GH33 (1): JZI54_02085 [QWB18457.1]
GH18 (1): JZI54_07860 [QWB17610.1]
GH23 (1): JZI54_04145 [QWB18798.1]
GH25 (2): JZI54_05985 [QWB17285.1]; JZI54_10680 [QWB18081.1]
GH32 (1): JZI54_07870 [QWB17612.1]
GH35 (2): JZI54_02090 [QWB18458.1]; JZI54_05580 [QWB17211.1]
GH38 (1): JZI54_01660 [QWB19007.1]
GH73 (5): JZI54_03595 [QWB18714.1]; JZI54_07675 [QWB17577.1]; JZI54_03565 [QWB18709.1]; JZI54_05670 [QWB17228.1]; JZI54_01460 [QWB18352.1]
GH77 (1): JZI54_02880 (MalQ) [QWB18593.1]
GH84 (1): JZI54_01675 [QWB18382.1]
GH88 (1): JZI54_02635 [QWB18551.1]
GH92 (1): JZI54_01690 [QWB18385.1]
GH125 (1): JZI54_01665 [QWB18380.1]
GH170 (1): JZI54_02750 [QWB19021.1]
GHnc (2): JZI54_09860 [QWB17928.1]; JZI54_07815 [QWB17603.1]
GT2 (6): JZI54_05110 [QWB18960.1]; JZI54_05170 [QWB18971.1]; JZI54_05085 [QWB18955.1]; JZI54_02135 [QWB18466.1]; JZI54_05095 [QWB18957.1]; JZI54_08605 [QWB17741.1]
GT4 (4): JZI54_05065 [QWB18951.1]; JZI54_02175 [QWB18474.1]; JZI54_02170 [QWB18473.1]; JZI54_05115 [QWB18961.1]
GT5 (1): JZI54_05360 (GlgA) [QWB17174.1]
GT28 (1): JZI54_06725 [QWB17407.1]
GT35 (2): JZI54_05355 [QWB17173.1]; JZI54_02885 (GlgP) [QWB18594.1]
GT51 (3): JZI54_08795 (Pbp2A) [QWB17772.1]; JZI54_01175 (Pbp1A) [QWB18301.1]; JZI54_09085 (Pbp1B) [QWB17821.1]
GT119 (2): JZI54_06020 [QWB19070.1]; JZI54_05460 [QWB17191.1]
PL8 (1): JZI54_02670 (HylB) [QWB18558.1]
PL16 (2): JZI54_10650 [QWB18075.1]; JZI54_07255 [QWB17500.1]
PLnc (2): JZI54_05705 [QWB17235.1]; JZI54_01425 [QWB18345.1]
CE4 (1): JZI54_06355 [QWB17343.1]
CE9 (1): JZI54_07090 (NagA) [QWB17472.1]
CBM34+GH13 (1): JZI54_02830 [QWB18583.1]
CBM41+CBM41+CBM48+GH13 (1): JZI54_05205 [QWB18978.1]
CBM41+CBM48+GH13 (1): JZI54_05380 (PulA) [QWB17177.1]
CBM51+CBM32 (1): JZI54_08665 [QWB17752.1]
CBM70 (1): JZI54_02665 (fragment) [QWB18557.1]